Pathway: beta-Lactam resistance - Tautonia plasticadhaerens
KEGG pathway tpla01501
Organism: Tautonia plasticadhaerens (Prokaryotes > Bacteria > Planctomycetota > Tautonia)
Genes are placed on KEGG's reference pathway by orthology. The organism may not use every step.
Class: Human Diseases > Drug resistance: antimicrobial

[Interactions and regulation (reference wiring, genes placed by orthology)]
- beta-Lactam antibiotics inhibits the complex of bepE_1 group (bepE_1, mdtC, mdtB, bepE_3, czcA_6, czcA_7, mexB) + mdtA_1 group (mdtA_1, mdtA_2, bepF_3, czcB_5, mdtA_3, mdtN_3) + ttgI/ElP_38890 [tolC].

[Genes]
- mecI (ElP_10350): BlaI family transcriptional regulator, penicillinase repressor [K02171]
- blaI_1 (ElP_12000): BlaI family transcriptional regulator, penicillinase repressor [K02171]
- blaI_2 (ElP_22950): BlaI family transcriptional regulator, penicillinase repressor [K02171]
- blaI_3 (ElP_64320): BlaI family transcriptional regulator, penicillinase repressor [K02171]
- blaI_4 (ElP_68080): BlaI family transcriptional regulator, penicillinase repressor [K02171]
- mdtA_1 (ElP_02330): membrane fusion protein, multidrug efflux system [K03585]
- mdtA_2 (ElP_13980): membrane fusion protein, multidrug efflux system [K03585]
- bepF_3 (ElP_25840): membrane fusion protein, multidrug efflux system [K03585]
- czcB_5 (ElP_26080): membrane fusion protein, multidrug efflux system [K03585]
- mdtA_3 (ElP_45200): membrane fusion protein, multidrug efflux system [K03585]
- mdtN_3 (ElP_65740): membrane fusion protein, multidrug efflux system [K03585]
- ElP_38890: outer membrane protein [K12340]
- bepE_1 (ElP_00460): multidrug efflux pump [K18138]
- mdtC (ElP_02320): multidrug efflux pump [K18138]
- mdtB (ElP_13990): multidrug efflux pump [K18138]
- bepE_3 (ElP_25850): multidrug efflux pump [K18138]
- czcA_6 (ElP_26090): multidrug efflux pump [K18138]
- czcA_7 (ElP_45230): multidrug efflux pump [K18138]
- mexB (ElP_65730): multidrug efflux pump [K18138]
- ttgI (ElP_25860): outer membrane protein, multidrug efflux system [K18139]
